Organism: Malus domestica
Source: MapMan bin assignment (PLAZA 5.0)

Genes assigned to this bin (2):
- MD16G1117500
- MD13G1116800

MapMan bin: Protein translocation > nucleus > nucleocytoplasmic transport > nuclear pore complex (NPC) > central subcomplex > nucleoporin (NUP54)
Identifier: 23.5.1.1.6.4
Parent bin: Protein translocation > nucleus > nucleocytoplasmic transport > nuclear pore complex (NPC) > central subcomplex
